Organism: Lachancea thermotolerans CBS 6340. Proteins placed by automatic annotation (unreviewed entries).

Member: thymidylate synthase (EC 2.1.1.45). Genes: KLTH0F17864g (C5DJN5)
  dUMP + (6R)-5,10-methylene-5,6,7,8-tetrahydrofolate = 7,8-dihydrofolate + dTMP [RHEA:12104]

Pathway: dTTP biosynthesis (pyrimidine metabolism) in Lachancea thermotolerans CBS 6340.
